Organism: Ananas comosus
Source: MapMan bin assignment (PLAZA 5.0)

Monolignol biosynthesis (25):
Aco000838, LOC109727193, Aco011498, LOC109709712, Aco008258, LOC109710351, LOC109720066, LOC109703956, LOC109725984, LOC109706538, LOC109714267, LOC109703812, LOC109704936, LOC109719871, LOC109724044, LOC109704927, Aco011573, LOC109720438, LOC109716270, LOC109714172, LOC109708229, Aco007502, LOC109718601, LOC109714156, Aco007241

Monolignol conjugation and polymerization (10):
- Aco020332
- Aco021127
- LOC109708904 (acyl transferase 4-like)
- Aco016825
- LOC109708654 (laccase-10-like)
- LOC109728181 (putative laccase-11)
- LOC109716510 (peroxidase 9-like)
- LOC109717019 (peroxidase 72-like)
- Aco015448
- Aco014114

Monolignol glycosylation and deglycosylation (2):
Aco022842, LOC109707003

MapMan bin: Cell wall organisation > lignin
Identifier: 21.6
Parent bin: Cell wall organisation
Child terms with annotated genes: Cell wall organisation > lignin > monolignol biosynthesis (25); Cell wall organisation > lignin > monolignol conjugation and polymerization (10); Cell wall organisation > lignin > monolignol glycosylation and deglycosylation (2)
